Alanine and Aspartate Metabolism in Mycobacterium lentiflavum CSUR P1491
Subsystem of EMBL GEMs Mycobacterium lentiflavum CSUR P1491, a genome-scale metabolic model of Mycobacterium lentiflavum CSUR P1491. It holds 6 reactions and 9 genes.
The model file names no subsystems; reactions are grouped by the subsystem or pathway that their identifiers have in BiGG, VMH, KEGG or MetaCyc, so a group may be only a fragment of its pathway.

- L-Alanine <=> D-Alanine in the cytosol. Alanine racemase (EC 5.1.1.1), encoded by WP_090600568.1.
- 2-Oxoglutarate + L-Alanine <=> L-Glutamate + Pyruvate in the cytosol. L-alanine transaminase (EC 2.6.1.2), encoded by WP_090605515.1.
- 2-Oxoglutarate + L-Aspartate <=> L-Glutamate + Oxaloacetate in the cytosol. Aspartate transaminase (EC 2.6.1.1), encoded by WP_090599162.1 or WP_090605515.1 or WP_090607247.1.
- L-Asparagine + H2O => L-Aspartate + Ammonium in the cytosol. L-asparaginase (EC 3.5.1.38), encoded by WP_090601639.1.
- L-Aspartate + ATP + L-Glutamine + H2O => AMP + L-Asparagine + L-Glutamate + H+ + Diphosphate in the cytosol. Asparagine synthase (glutamine-hydrolysing) (EC 6.3.5.4), encoded by WP_090600564.1 or WP_090609214.1.
- L-Aspartate + H2O + O2 => Hydrogen peroxide + Ammonium + Oxaloacetate in the cytosol. L-aspartate oxidase (EC 1.4.3.2), encoded by WP_090602080.1 or WP_090608895.1.